Phenylalanine, tyrosine and tryptophan biosynthesis in Alteromonas sp. (strain SN2)
Subsystem of Path2Models BMID000000141450, a genome-scale metabolic model of Alteromonas sp. (strain SN2). It holds 31 reactions and 42 genes.
The model assigns no subsystems; reactions are grouped by the KEGG pathway of their KEGG reaction, so a group may be only a fragment of its pathway. Arrows are two-way because the pipeline did not curate directions.

reaction | equation | compartment | EC | gene rule | PMID
L-serine hydro-lyase [adding 1-C-(indol-3-yl)glycerol 3-phosphate; L-tryptophan and glyceraldehyde-3-phosphate-forming] | H2O + D-glyceraldehyde 3-phosphate + L-tryptophan zwitterion <=> L-serine + (1S,2R)-1-C-(indol-3-yl)glycerol 3-phosphate(2-) | intracellular | 4.2.1.20 | trpB [ambt_11665] or trpA [ambt_11670] or MetaCyc_GHV1_2339_MONOMER | -
(1S,2R)-1-C-(indol-3-yl)glycerol 3-phosphate D-glyceraldehyde-3-phosphate-lyase | indole + D-glyceraldehyde 3-phosphate <=> (1S,2R)-1-C-(indol-3-yl)glycerol 3-phosphate(2-) | intracellular | 4.1.2.8, 4.2.1.20 | trpA [ambt_11670] or MetaCyc_GHV1_2340_MONOMER or MetaCyc_GHV1_2339_MONOMER | -
1-(2-Carboxyphenylamino)-1-deoxy-D-ribulose-5-phosphate carboxy-lyase(cyclizing) | H(+) + 1-(2-carboxylatophenylamino)-1-deoxy-D-ribulose 5-phosphate(3-) <=> CO(2) + H2O + (1S,2R)-1-C-(indol-3-yl)glycerol 3-phosphate(2-) | intracellular | 4.1.1.48 | trpCF [ambt_11660] or MetaCyc_GHV1_2338_MONOMER | -
prephenate hydro-lyase (decarboxylating; phenylpyruvate-forming) | H(+) + prephenate <=> CO(2) + H2O + keto-phenylpyruvate | intracellular | 1.3.1.12, 4.2.1.51, 4.2.1.91 | pheA [ambt_12200] or AMBT_RS17495 [ambt_17830] or MetaCyc_GHV1_2458_MONOMER or MetaCyc_GHV1_3575_MONOMER | -
L-arogenate hydro-lyase (decarboxylating; L-phenylalanine-forming) | H(+) + L-arogenate(1-) <=> CO(2) + H2O + L-phenylalanine | intracellular | 4.2.1.51, 4.2.1.91 | pheA [ambt_12200] or AMBT_RS17495 [ambt_17830] | -
Prephenate:NAD+ oxidoreductase(decarboxylating) | prephenate + NAD(+) <=> NADH(2-) + CO(2) + 3-(4-hydroxyphenyl)pyruvate | intracellular | 1.3.1.12, 1.3.1.43, 1.3.1.52 | tyrA [ambt_12205] | -
L-tyrosine:2-oxoglutarate aminotransferase | 2-oxoglutarate + L-tyrosine zwitterion <=> 3-(4-hydroxyphenyl)pyruvate + L-glutamate | intracellular | 2.6.1.1, 2.6.1.5, 2.6.1.57, 2.6.1.9 | AMBT_RS08860 [ambt_09075] or AMBT_RS00890 [ambt_00855] or hisC [ambt_04665] or AMBT_RS05975 [ambt_06085] | -
Prephenate:NADP+ oxidoreductase(decarboxylating) | CO(2) + 3-(4-hydroxyphenyl)pyruvate + NADPH <=> NADP(+) + prephenate | intracellular | 1.3.1.13, 1.3.1.43 | tyrA [ambt_12205] | -
Shikimate:NADP+ 3-oxidoreductase | H(+) + NADPH + 3-Dehydroshikimate <=> NADP(+) + shikimate | intracellular | 1.1.1.25, 1.1.1.282 | aroE [ambt_00150] or MetaCyc_GHV1_30_MONOMER or MetaCyc_GHV1_2235_MONOMER | -
ATP:shikimate 3-phosphotransferase | H(+) + 3-phosphoshikimate + ADP <=> ATP + shikimate | intracellular | 2.7.1.71 | aroK [ambt_16175] or MetaCyc_GHV1_3251_MONOMER | -
Shikimate:pyrroloquinoline-quinone 3-oxidoreductase | 3-Dehydroshikimate + pyrroloquinoline quinol(3-) <=> pyrroloquinoline quinone + shikimate | intracellular | 1.1.5.8, 1.1.99.25 | aroE [ambt_00150] | -
shikimate:NAD+ 3-oxidoreductase | H(+) + NADH(2-) + 3-Dehydroshikimate <=> shikimate + NAD(+) | intracellular | 1.1.1.-, 1.1.1.25, 1.1.1.282 | aroE [ambt_00150] | -
L-phenylalanine:NAD+ oxidoreductase (deaminating) | H2O + NAD(+) + L-phenylalanine <=> H(+) + NADH(2-) + NH4(+) + keto-phenylpyruvate | intracellular | 1.4.1.20, 1.4.1.9 | AMBT_RS00890 [ambt_00855] or hisC [ambt_04665] or AMBT_RS05975 [ambt_06085] or AMBT_RS08860 [ambt_09075] | -
L-quinate:NAD+ 3-oxidoreductase | H(+) + NADH(2-) + (-)-3-dehydroquinate <=> (-)-quinate + NAD(+) | intracellular | 1.1.1.24, 1.1.1.282 | MetaCyc_GHV1_2235_MONOMER | -
chorismate pyruvate-lyase (amino-accepting; anthranilate-forming) | H(+) + anthranilate + H2O + pyruvate <=> NH4(+) + chorismate(2-) | intracellular | 4.1.3.27 | AMBT_RS11385 [ambt_11645] or AMBT_RS11390 [ambt_11650] | -
5-O-(1-Carboxyvinyl)-3-phosphoshikimate phosphate-lyase (chorismate-forming) | chorismate(2-) + phosphate <=> 5-O-(1-carboxylatovinyl)-3-phosphonatoshikimate | intracellular | 4.2.3.5 | aroC [ambt_12665] or MetaCyc_GHV1_2553_MONOMER | -
Phosphoenolpyruvate:3-phosphoshikimate 5-O-(1-carboxyvinyl)-transferase | 3-phosphoshikimate + phosphoenolpyruvate <=> 5-O-(1-carboxylatovinyl)-3-phosphonatoshikimate + phosphate | intracellular | 2.5.1.19 | aroA [ambt_08520] or MetaCyc_GHV1_1706_MONOMER | -
Chorismate pyruvate-lyase (amino-accepting) | H(+) + anthranilate + pyruvate + L-glutamate <=> chorismate(2-) + L-glutamine zwitterion | intracellular | 4.1.3.27 | AMBT_RS11385 [ambt_11645] or AMBT_RS11390 [ambt_11650] or MetaCyc_GHV1_3733_MONOMER or MetaCyc_GHV1_2335_MONOMER | -
Chorismate pyruvatemutase | chorismate(2-) <=> prephenate | intracellular | 5.4.99.5 | pheA [ambt_12200] or tyrA [ambt_12205] or MetaCyc_GHV1_2458_MONOMER or MetaCyc_GHV1_2459_MONOMER | -
L-Phenylalanine:oxygen oxidoreductase (deaminating) | H2O + dioxygen + L-phenylalanine <=> NH4(+) + keto-phenylpyruvate + hydrogen peroxide | intracellular | 1.4.3.2 | AMBT_RS00890 [ambt_00855] or hisC [ambt_04665] or AMBT_RS05975 [ambt_06085] or AMBT_RS08860 [ambt_09075] | -
L-Tyrosine:oxygen oxidoreductase (deaminating) | H(+) + H2O + dioxygen + L-tyrosine zwitterion <=> H(+) + NH4(+) + 3-(4-hydroxyphenyl)pyruvate + hydrogen peroxide | intracellular | 1.4.3.2 | AMBT_RS00890 [ambt_00855] or hisC [ambt_04665] or AMBT_RS05975 [ambt_06085] or AMBT_RS08860 [ambt_09075] | -
L-tyrosine:pyruvate aminotransferase | pyruvate + L-tyrosine zwitterion <=> 3-(4-hydroxyphenyl)pyruvate + L-alanine zwitterion | intracellular | 2.6.1.58 | AMBT_RS00890 [ambt_00855] or hisC [ambt_04665] or AMBT_RS05975 [ambt_06085] or AMBT_RS08860 [ambt_09075] | -
L-phenylalanine:pyruvate aminotransferase | pyruvate + L-phenylalanine <=> keto-phenylpyruvate + L-alanine zwitterion | intracellular | 2.6.1.58 | AMBT_RS00890 [ambt_00855] or hisC [ambt_04665] or AMBT_RS05975 [ambt_06085] or AMBT_RS08860 [ambt_09075] | -
L-Phenylalanine:2-oxoglutarate aminotransferase | 2-oxoglutarate + L-phenylalanine <=> keto-phenylpyruvate + L-glutamate | intracellular | 2.6.1.1, 2.6.1.24, 2.6.1.42, 2.6.1.5, 2.6.1.57, 2.6.1.58, 2.6.1.60, 2.6.1.7, 2.6.1.9 | AMBT_RS00890 [ambt_00855] or hisC [ambt_04665] or AMBT_RS05975 [ambt_06085] or AMBT_RS08860 [ambt_09075] or MetaCyc_GHV1_1224_MONOMER or MetaCyc_GHV1_1815_MONOMER | -
L-Phenylalanine,tetrahydrobiopterin:oxygen oxidoreductase (4-hydroxylating) | 5,6,7,8-tetrahydrobiopterin + dioxygen + L-phenylalanine <=> H2O + D-erythro-7,8-dihydrobiopterin + L-tyrosine zwitterion | intracellular | 1.14.16.1 | phhA [ambt_13010] | -
L-serine hydro-lyase (adding indole; L-tryptophan-forming) | H2O + L-tryptophan zwitterion <=> indole + L-serine | intracellular | 4.2.1.122, 4.2.1.20 | trpB [ambt_11665] or trpA [ambt_11670] or MetaCyc_GHV1_2339_MONOMER | -
Phosphoenolpyruvate:D-erythrose-4-phosphate C-(1-carboxyvinyl)transferase (phosphate hydrolysing, 2-carboxy-2-oxoethyl-forming) | H2O + D-erythrose 4-phosphate(2-) + phosphoenolpyruvate <=> 7-phospho-2-dehydro-3-deoxy-D-arabino-heptonate + phosphate | intracellular | 2.5.1.54, 4.1.2.15 | AMBT_RS11575 [ambt_11795] or AMBT_RS12005 [ambt_12210] or MetaCyc_GHV1_2373_MONOMER or MetaCyc_GHV1_2460_MONOMER | -
2-Dehydro-3-deoxy-D-arabino-heptonate 7-phosphate phosphate-lyase (cyclyzing) | (-)-3-dehydroquinate + phosphate <=> 7-phospho-2-dehydro-3-deoxy-D-arabino-heptonate | intracellular | 4.2.3.4, 4.6.1.3 | aroB [ambt_16180] or MetaCyc_GHV1_3252_MONOMER | -
N-(5-Phospho-D-ribosyl)anthranilate:pyrophosphate phosphoribosyl-transferase | anthranilate + 5-phosphoribosyl diphosphate <=> diphosphate(3-) + N-(5-phosphonato-beta-D-ribosyl)anthranilate | intracellular | 2.4.2.18 | trpD [ambt_11655] or MetaCyc_GHV1_2337_MONOMER | -
N-(5-Phospho-beta-D-ribosyl)anthranilate ketol-isomerase | N-(5-phosphonato-beta-D-ribosyl)anthranilate <=> 1-(2-carboxylatophenylamino)-1-deoxy-D-ribulose 5-phosphate(3-) | intracellular | 5.3.1.24 | trpCF [ambt_11660] or MetaCyc_GHV1_2338_MONOMER | -
3-Dehydroquinate hydro-lyase | H2O + 3-Dehydroshikimate <=> (-)-3-dehydroquinate | intracellular | 4.2.1.10 | aroQ [ambt_21035] or MetaCyc_GHV1_4214_MONOMER | -

Genes: trpB, trpA, MetaCyc_GHV1_2339_MONOMER, AMBT_RS08860, AMBT_RS00890, hisC, AMBT_RS05975, MetaCyc_GHV1_1224_MONOMER, MetaCyc_GHV1_1815_MONOMER, phhA, AMBT_RS11575, AMBT_RS12005, MetaCyc_GHV1_2373_MONOMER, MetaCyc_GHV1_2460_MONOMER, aroC, MetaCyc_GHV1_2553_MONOMER, MetaCyc_GHV1_2340_MONOMER, trpCF, MetaCyc_GHV1_2338_MONOMER, trpD, MetaCyc_GHV1_2337_MONOMER, AMBT_RS11385, AMBT_RS11390, MetaCyc_GHV1_3733_MONOMER, MetaCyc_GHV1_2335_MONOMER, pheA, tyrA, MetaCyc_GHV1_2458_MONOMER, MetaCyc_GHV1_2459_MONOMER, AMBT_RS17495, MetaCyc_GHV1_3575_MONOMER, aroA, MetaCyc_GHV1_1706_MONOMER, aroK, MetaCyc_GHV1_3251_MONOMER, aroE, MetaCyc_GHV1_30_MONOMER, MetaCyc_GHV1_2235_MONOMER, aroQ, MetaCyc_GHV1_4214_MONOMER, aroB, MetaCyc_GHV1_3252_MONOMER